Organism: Haloglomus halophilum ZY41, genome GCF_024298885.1 (Euryarchaeota); 17 of 20 orthologous groups of one pathway present.

- PurF, Glutamine phosphoribosylpyrophosphate amidotransferase (COG0034; EC 2.4.2.14): NL114_RS14720 (WP_254821674.1, 491 aa)
- PurD, Phosphoribosylamine-glycine ligase (COG0151; EC 6.3.4.13): NL114_RS13030 (WP_254821353.1, 439 aa), NL114_RS19940 (WP_254822669.1, 439 aa)
- PurU, Formyltetrahydrofolate hydrolase (COG0788; EC 3.5.1.10): NL114_RS05215 (WP_254823738.1, 330 aa)
- PurL1, Phosphoribosylformylglycinamidine (FGAM) synthase, synthetase domain (COG0046; EC 6.3.5.3): NL114_RS12890 (WP_254821327.1, 731 aa)
- PurL2, Phosphoribosylformylglycinamidine (FGAM) synthase, glutamine amidotransferase domain (COG0047; EC 6.3.5.3): NL114_RS05235 (WP_254823742.1, 225 aa)
- PurS, Phosphoribosylformylglycinamidine (FGAM) synthase, PurS subunit (COG1828; EC 6.3.5.3): NL114_RS05230 (WP_254823741.1, 83 aa)
- PurM, Phosphoribosylaminoimidazole (AIR) synthetase (COG0150; EC 6.3.3.1): NL114_RS15400 (WP_254821805.1, 361 aa)
- PurK, Phosphoribosylaminoimidazole carboxylase (NCAIR synthetase) (COG0026; EC 6.3.4.18): NL114_RS14340 (WP_254821601.1, 401 aa)
- PurE, Phosphoribosylcarboxyaminoimidazole (NCAIR) mutase (COG0041; EC 5.4.99.18): NL114_RS17380 (WP_254822181.1, 207 aa)
- PurC, Phosphoribosylaminoimidazole-succinocarboxamide (SAICAR) synthase (COG0152; EC 6.3.2.6): NL114_RS05200 (WP_254823735.1, 354 aa)
- PurB, Adenylosuccinate lyase (COG0015; EC 4.3.2.2): NL114_RS09175 (WP_254824488.1, 462 aa)
- PurH, Phosphoribosylaminoimidazolecarboxamide formyltransferase (AICAR transformylase) (COG0138; EC 2.1.2.3): NL114_RS08995 (WP_254824453.1, 534 aa)
- PurO, Archaeal IMP cyclohydrolase (COG3363; EC 3.5.4.10): NL114_RS03955 (WP_254823498.1, 197 aa)
- PurA, Adenylosuccinate synthase (COG0104; EC 6.3.4.4): NL114_RS14330 (WP_254821599.1, 469 aa)
- GuaB, IMP dehydrogenase/GMP reductase (COG0516; EC 1.1.1.205): NL114_RS08860 (WP_254824426.1, 358 aa), NL114_RS19250 (WP_254822536.1, 495 aa)
- GuaA1, GMP synthase, glutamine amidotransferase domain (COG0518; EC 6.3.5.2): NL114_RS08055 (WP_254824275.1, 244 aa), NL114_RS12875 (WP_254821324.1, 184 aa), NL114_RS14505 (WP_254821634.1, 237 aa)
- GuaA2, GMP synthase, PP-ATPase domain/subunit (COG0519; EC 6.3.5.2): NL114_RS06960 (WP_254824066.1, 305 aa)
Not found in this genome: PurN (COG0299), PurT (COG0027), PurP (COG1759)

Pathway or system: Purine biosynthesis.
